Organism: Acer truncatum
Source: MapMan bin assignment (PLAZA 5.0)

Desulfhydrase (2):
Atru.chr5.864, Atru.chr12.1544

MapMan bin: Amino acid metabolism > degradation > cysteine
Identifier: 4.2.6
Parent bin: Amino acid metabolism > degradation
Child terms with annotated genes: Amino acid metabolism > degradation > cysteine > cysteine desulfhydrase (2)
